Aliivibrio_sp__A2_bc49__testmultiplegenomes_RAST_fbamodel_SEED_model (TheMEMOLab/SalmonMicrobialGenomeAtlas_SMGA): Propanoate metabolism
Organism: Aliivibrio sp.
6 reactions and 10 genes.
The model file names no subsystems; reactions are grouped by the subsystem or pathway that their identifiers have in BiGG, VMH, KEGG or MetaCyc, so a group may be only a fragment of its pathway.

1. propanoyl CoA formate C propanoyltransferase (rxn04794_c0), EC 2.3.1.-, 2.3.1.54
   CoA + 2-Oxobutyrate <-> Formate + Propionyl-CoA  (cytosol_0)
   Genes: Aliivibrio_sp._A2_bc49__testmultiplegenomes.RAST.CDS.3957 or Aliivibrio_sp._A2_bc49__testmultiplegenomes.RAST.CDS.687

2. propanoyl CoA phosphate propanoyltransferase (rxn00670_c0), EC 2.3.1.-, 2.3.1.222, 2.3.1.8
   Phosphate + Propionyl-CoA <-> CoA + Propionyl phosphate  (cytosol_0)
   Genes: Aliivibrio_sp._A2_bc49__testmultiplegenomes.RAST.CDS.1542

3. glycerone phosphate phosphate lyase methylglyoxal forming (rxn00748_c0), EC 4.2.3.3
   Glycerone-phosphate -> Phosphate + 2-Oxopropanal  (cytosol_0)
   Genes: Aliivibrio_sp._A2_bc49__testmultiplegenomes.RAST.CDS.653

4. Propionyladenylate CoA propionyltransferase (rxn00675_c0), EC 6.2.1.1, 6.2.1.17
   CoA + Propionyladenylate -> AMP + H+ + Propionyl-CoA  (cytosol_0)
   Genes: Aliivibrio_sp._A2_bc49__testmultiplegenomes.RAST.CDS.2620

5. (2S,3R)-3-Hydroxybutane-1,2,3-tricarboxylate hydro-lyase (rxn03061_c0), EC 4.2.1.99
   Methylisocitrate <-> H2O + cis-2-Methylaconitate  (cytosol_0)
   Genes: Aliivibrio_sp._A2_bc49__testmultiplegenomes.RAST.CDS.118

6. Propane-1,3-diol:NAD+ 1-oxidoreductase (rxn01710_c0), EC 1.1.1.1, 1.1.1.202
   NADH + H+ + Propanal <-> NAD + Optal  (cytosol_0)
   Genes: Aliivibrio_sp._A2_bc49__testmultiplegenomes.RAST.CDS.4083 or Aliivibrio_sp._A2_bc49__testmultiplegenomes.RAST.CDS.1155 or Aliivibrio_sp._A2_bc49__testmultiplegenomes.RAST.CDS.4080 or Aliivibrio_sp._A2_bc49__testmultiplegenomes.RAST.CDS.1441

Genes: Aliivibrio_sp._A2_bc49__testmultiplegenomes.RAST.CDS.3957, Aliivibrio_sp._A2_bc49__testmultiplegenomes.RAST.CDS.687, Aliivibrio_sp._A2_bc49__testmultiplegenomes.RAST.CDS.653, Aliivibrio_sp._A2_bc49__testmultiplegenomes.RAST.CDS.1542, Aliivibrio_sp._A2_bc49__testmultiplegenomes.RAST.CDS.2620, Aliivibrio_sp._A2_bc49__testmultiplegenomes.RAST.CDS.118, Aliivibrio_sp._A2_bc49__testmultiplegenomes.RAST.CDS.4083, Aliivibrio_sp._A2_bc49__testmultiplegenomes.RAST.CDS.1155, Aliivibrio_sp._A2_bc49__testmultiplegenomes.RAST.CDS.4080, Aliivibrio_sp._A2_bc49__testmultiplegenomes.RAST.CDS.1441